Pectobacterium brasiliense IPO:3710 NAK:380

Carbohydrate-active enzymes of this genome, by CAZy family (locus or protein name [GenBank protein]).
Taxonomy ID: 180957
Lineage: cellular organisms; Bacteria; Pseudomonadati; Pseudomonadota; Gammaproteobacteria; Enterobacterales; Pectobacteriaceae; Pectobacterium
Glycoside Hydrolases (GH) in 54 proteins; GlycosylTransferases (GT) in 36 proteins; Polysaccharide Lyases (PL) in 15 proteins; Carbohydrate Esterases (CE) in 7 proteins; Carbohydrate-Binding Modules (CBM) in 12 proteins

GH1 (10): H5A25_10665 (AscB) [QSD50463.1]; H5A25_09215 [QSD50195.1]; H5A25_05220 [QSD49461.1]; H5A25_05110 [QSD49440.1]; H5A25_01660 [QSD48811.1]; H5A25_15285 [QSD47243.1]; H5A25_18995 [QSD47916.1]; H5A25_18875 [QSD47894.1]; H5A25_00165 (AscB) [QSD48540.1]; H5A25_05725 [QSD49551.1]
GH2 (1): H5A25_05305 [QSD49474.1]
GH3 (2): H5A25_06335 (BglX) [QSD49664.1]; H5A25_10915 (NagZ) [QSD50510.1]
GH4 (1): H5A25_13230 [QSD46889.1]
GH5+CBM3 (1): H5A25_10115 [QSD50360.1]
GH8 (1): H5A25_18690 (BcsZ) [QSD47861.1]
GH12 (1): H5A25_06115 [QSD49623.1]
GH13 (1): H5A25_12100 (TreC) [QSD50642.1]
GH23 (4): H5A25_02815 (MltC) [QSD49024.1]; H5A25_13395 (MltF) [QSD46921.1]; H5A25_06390 [QSD49674.1]; H5A25_16355 (SltY) [QSD47437.1]
GH23+CBM50+CBM50 (1): H5A25_13845 (MltD) [QSD46999.1]
GH24 (1): H5A25_01405 [QSD48766.1]
GH28 (4): H5A25_12635 [QSD46778.1]; H5A25_03420 [QSD49128.1]; H5A25_14810 [QSD47155.1]; H5A25_03925 [QSD49224.1]
GH31 (1): H5A25_10175 [QSD50372.1]
GH32 (1): H5A25_21405 [QSD48343.1]
GH33 (1): H5A25_15655 [QSD47310.1]
GH36 (1): H5A25_00820 [QSD48653.1]
GH42 (1): H5A25_12965 [QSD46839.1]
GH43 (1): H5A25_15825 [QSD50688.1]
GH43+CBM91 (2): H5A25_16090 [QSD47389.1]; H5A25_09355 [QSD50220.1]
GH53 (1): H5A25_12960 [QSD46838.1]
GH53+CBM13 (1): H5A25_01645 [QSD48809.1]
GH73 (1): H5A25_11425 (FlgJ) [QSD46567.1]
GH77 (1): H5A25_17630 (MalQ) [QSD47667.1]
GH102 (1): H5A25_03035 (MltA) [QSD49059.1]
GH103 (2): H5A25_11705 [QSD46611.1]; H5A25_03365 (MltB) [QSD49118.1]
GH104 (1): H5A25_01505 [QSD48784.1]
GH105 (2): H5A25_15575 [QSD47295.1]; H5A25_14840 [QSD47161.1]
GH186 (1): H5A25_11090 [QSD46503.1]
GHnc (5): H5A25_02395 [QSD50532.1]; H5A25_02465 [QSD50533.1]; H5A25_11300 [QSD46543.1]; H5A25_05965 [QSD49596.1]; H5A25_10970 (MltG) [QSD46480.1]
GT2 (9): H5A25_19255 [QSD47960.1]; H5A25_12795 (ArnC) [QSD46806.1]; H5A25_09735 [QSD50291.1]; H5A25_05010 [QSD49420.1]; H5A25_18680 (BcsA) [QSD47859.1]; H5A25_05060 [QSD49430.1]; H5A25_02235 [QSD48920.1]; H5A25_11085 (MdoH) [QSD46502.1]; H5A25_20255 [QSD50746.1]
GT4 (5): H5A25_05025 [QSD49423.1]; H5A25_05030 [QSD49424.1]; H5A25_02245 [QSD48921.1]; H5A25_02240 [QSD50529.1]; H5A25_05035 [QSD49425.1]
GT5 (1): H5A25_17665 (GlgA) [QSD47674.1]
GT9 (4): H5A25_20275 (RfaF) [QSD48140.1]; H5A25_20240 [QSD48134.1]; H5A25_20265 (RfaQ) [QSD48138.1]; H5A25_20270 (RfaC) [QSD48139.1]
GT19 (1): H5A25_03245 (LpxB) [QSD49097.1]
GT26 (1): H5A25_17935 (RffM) [QSD47722.1]
GT28 (1): H5A25_15935 (MurG) [QSD47360.1]
GT30 (1): H5A25_20250 (WaaA) [QSD48136.1]
GT35 (2): H5A25_17660 (GlgP) [QSD47673.1]; H5A25_17635 (MalP) [QSD47668.1]
GT41 (1): H5A25_11320 [QSD46547.1]
GT51 (3): H5A25_17445 (MrcA) [QSD47630.1]; H5A25_21160 (MtgA) [QSD48297.1]; H5A25_13695 (MrcB) [QSD46973.1]
GT56 (1): H5A25_17945 [QSD47724.1]
GT81 (1): H5A25_08720 [QSD50105.1]
GT83 (1): H5A25_12780 (ArnT) [QSD46803.1]
GT119 (2): H5A25_04330 (MrdB) [QSD49298.1]; H5A25_15940 (FtsW) [QSD47361.1]
GT120 (1): H5A25_17940 (WzyE) [QSD47723.1]
GT121 (1): H5A25_20260 [QSD48137.1]
PL1 (6): H5A25_17305 [QSD47607.1]; H5A25_17295 [QSD47605.1]; H5A25_12640 [QSD46779.1]; H5A25_17290 [QSD47604.1]; H5A25_05355 [QSD49483.1]; H5A25_17300 [QSD47606.1]
PL2 (2): H5A25_09395 [QSD50228.1]; H5A25_07990 [QSD49969.1]
PL3 (2): H5A25_09445 [QSD50236.1]; H5A25_03415 [QSD49127.1]
PL4 (1): H5A25_01105 [QSD48708.1]
PL9 (2): H5A25_07310 [QSD49843.1]; H5A25_19315 [QSD47971.1]
PL22 (1): H5A25_07865 [QSD49946.1]
PL38 (1): H5A25_21165 [QSD48298.1]
CE4 (1): H5A25_00985 (PuuE) [QSD48685.1]
CE8 (2): H5A25_19950 [QSD48084.1]; H5A25_13365 [QSD46915.1]
CE9 (1): H5A25_04480 (NagA) [QSD50563.1]
CE11 (1): H5A25_15905 (LpxC) [QSD50689.1]
CE12 (1): H5A25_13360 [QSD46914.1]
CE12+CBM109 (1): H5A25_09190 [QSD50191.1]
CBM32 (1): H5A25_00695 [QSD48632.1]
CBM48+GH13 (2): H5A25_17675 (GlgX) [QSD47676.1]; H5A25_17680 (GlgB) [QSD47677.1]
CBM50 (1): H5A25_14675 (NlpD) [QSD47130.1]
CBM50+CBM50 (1): H5A25_16535 (AmiB) [QSD47470.1]
CBM63 (1): H5A25_08970 [QSD50149.1]